Organism: Cucurbita moschata. Proteins placed by automatic annotation (unreviewed entries).

Member: UDP-glucose 4-epimerase (EC 5.1.3.2). Genes: LOC111430332 (A0A6J1E3T6), LOC111435718 (A0A6J1ESZ1), LOC111437645 (A0A6J1ETR8), LOC111447018 (A0A6J1FNB9), LOC111459361 (A0A6J1H0T1)
  UDP-alpha-D-glucose = UDP-alpha-D-galactose [RHEA:22168]
Other members. Genes: LOC111431875 (A0A6J1E8P2)

Pathway: galactose metabolism (carbohydrate metabolism) in Cucurbita moschata.
